Treponema pallidum subsp. pallidum str. Nichols

Carbohydrate-active enzymes of this genome, by CAZy family (locus or protein name [GenBank protein]).
Taxonomy ID: 243276
Lineage: cellular organisms; Bacteria; Pseudomonadati; Spirochaetota; Spirochaetia; Treponematales; Treponemataceae; Treponema; Treponema pallidum; Treponema pallidum subsp. pallidum
Glycoside Hydrolases (GH) in 5 proteins; GlycosylTransferases (GT) in 5 proteins; Carbohydrate-Binding Modules (CBM) in 3 proteins

GH23 (2): TP0043 [AAC65037.1]; TP0623 [AAC65596.1]
GH57 (2): TP0147 [AAC65134.1]; TP0358 [AGN75555.1]
GH63 (1): TP0931 [AAC65884.1]
GT26 (1): TP0275 [AAC65263.1]
GT28 (1): MurG (TP0523) [AAC65509.1]
GT51 (1): TP0705 [AAC65673.1]
GT119 (2): TPANIC_0501 (RodA) [AGN75691.1]; TP_0387 [AAC65371.1]
CBM50 (1): TPANIC_0155 [AGN75374.1]
CBM50+CBM50 (2): TPANIC_0864 [AGN76033.1]; TPANIC_0444 [AGN75637.1]